MapMan bin: RNA processing > pre-mRNA splicing > U12-type-intron-specific minor spliceosome > splicing factor (RBM48)
Species: Glycine max
Database: MapMan bin assignment (PLAZA 5.0)
Identifier: 16.2.4.4
Parent bin: RNA processing > pre-mRNA splicing > U12-type-intron-specific minor spliceosome

Genes assigned to this bin (1):
- LOC100527829 (RNA-binding protein 48)
